# Biosynthesis of vancomycin group antibiotics - Microcella humidisoli
KEGG pathway mhum01055
Organism: Microcella humidisoli (Prokaryotes > Bacteria > Actinomycetota > Microcella)
Projected from a reference pathway through KEGG orthologs, so not all of it need apply to this organism.
Class: Metabolism > Metabolism of terpenoids and polyketides

## Reactions
  dTDP-glucose => dTDP-4-oxo-6-deoxy-D-glucose. dTDP-glucose <=> dTDP-4-oxo-6-deoxy-D-glucose + H2O (R06513, EC 4.2.1.46). Catalysed by dTDP-glucose 4,6-dehydratase: rfbB (NNL39_02645).
  dTDP-4-oxo-6-deoxy-D-glucose => dTDP-3,4-dioxo-2,6-dideoxy-D-glucose. dTDP-4-oxo-6-deoxy-D-glucose <=> dTDP-3,4-dioxo-2,6-dideoxy-D-glucose + H2O (R05518, EC 4.2.1.159). Catalysed by dTDP-4-dehydro-6-deoxy-alpha-D-glucopyranose 2,3-dehydratase: NNL39_09870.
